Protoporphyrin-IX biosynthesis in Escovopsis weberi

Class: Porphyrin-containing compound metabolism. Proteins placed by automatic annotation (unreviewed entries).

Sub-pathway: 5-aminolevulinate from glycine
Step 1 of 1: 5-aminolevulinate synthase (EC 2.3.1.37). Genes: ESCO_002475 (A0A0M8MZJ3)
  succinyl-CoA + glycine + H(+) = 5-aminolevulinate + CO2 + CoA [RHEA:12921]

Sub-pathway: coproporphyrinogen-III from 5-aminolevulinate
Step 1 of 4: porphobilinogen synthase (EC 4.2.1.24). Genes: ESCO_006257 (A0A0M9VUV3)
  2 5-aminolevulinate = porphobilinogen + 2 H2O + H(+) [RHEA:24064]
Step 2 of 4: hydroxymethylbilane synthase (EC 2.5.1.61). Genes: ESCO_005862 (A0A0M9VRW5)
  4 porphobilinogen + H2O = hydroxymethylbilane + 4 NH4(+) [RHEA:13185]
Step 4 of 4: uroporphyrinogen decarboxylase (EC 4.1.1.37). Genes: ESCO_004317 (A0A0M8N0Q1)
  uroporphyrinogen III + 4 H(+) = coproporphyrinogen III + 4 CO2 [RHEA:19865]
  uroporphyrinogen I + 4 H(+) = coproporphyrinogen I + 4 CO2 [RHEA:31239]

Sub-pathway: protoporphyrin-IX from protoporphyrinogen-IX
Step 1 of 1: protoporphyrinogen oxidase (EC 1.3.3.4). Genes: ESCO_004243 (A0A0M8MX50)
  protoporphyrinogen IX + 3 O2 = protoporphyrin IX + 3 H2O2 [RHEA:25576]

Not placed at a step:
Other members. Genes: ESCO_003712 (A0A0M8N989), ESCO_002590 (A0A0M9VSW0)
